Sulfur relay system - Kaistella sp. 97-N-M2
KEGG pathway kaq04122
Organism: Kaistella sp. 97-N-M2 (Prokaryotes > Bacteria > Bacteroidota > Kaistella)
Projected from a reference pathway through KEGG orthologs, so not all of it need apply to this organism.
Only part of this genome's gene assignments is listed here.
Class: Genetic Information Processing > Folding, sorting and degradation

Genes
* mnmA (L0B70_05750): tRNA-uridine 2-sulfurtransferase [K00566; EC 2.8.1.13]
